Tyrosine, Tryptophan, and Phenylalanine Metabolism in Paenibacillus chitinolyticus NBRC 15660
Subsystem of EMBL GEMs Paenibacillus chitinolyticus NBRC 15660, a genome-scale metabolic model of Paenibacillus chitinolyticus NBRC 15660. It holds 22 reactions and 30 genes.
The model file names no subsystems; reactions are grouped by the subsystem or pathway that their identifiers have in BiGG, VMH, KEGG or MetaCyc, so a group may be only a fragment of its pathway.

- D-Erythrose 4-phosphate + H2O + Phosphoenolpyruvate -> 2-Dehydro-3-deoxy-D-arabino-heptonate 7-phosphate + Phosphate in the cytosol. 3-deoxy-D-arabino-heptulosonate 7-phosphate synthetase (EC 2.5.1.54), encoded by PC41400_RS15475 [WP_042225740_1] or aroF [WP_042229331_1].
- 2-Dehydro-3-deoxy-D-arabino-heptonate 7-phosphate -> 3-Dehydroquinate + Phosphate in the cytosol. 3-dehydroquinate synthase (EC 4.2.3.4), encoded by PC41400_RS18495 [WP_042226747_1] or aroB [WP_042228445_1].
- 3-Dehydroquinate -> 3-Dehydroshikimate + H2O in the cytosol. 3-dehydroquinate dehydratase, irreversible (EC 4.2.1.10), encoded by aroQ [WP_042228655_1].
- 3-Dehydroshikimate + H+ + NADPH <-> NADP+ + Shikimate in the cytosol. Shikimate dehydrogenase (EC 1.1.1.282), encoded by aroE [WP_042230183_1].
- ATP + Shikimate -> ADP + H+ + Shikimate 5-phosphate in the cytosol. Shikimate kinase (EC 2.7.1.71), encoded by PC41400_RS20265 [WP_042227259_1] or PC41400_RS22290 [WP_042232613_1] or PC41400_RS27025 [WP_042234772_1].
- Phosphoenolpyruvate + Shikimate 5-phosphate <-> 5-O-(1-Carboxyvinyl)-3-phosphoshikimate + Phosphate in the cytosol. 3-phosphoshikimate 1-carboxyvinyltransferase (EC 2.5.1.19), encoded by aroA [WP_042232830_1].
- 5-O-(1-Carboxyvinyl)-3-phosphoshikimate -> Chorismate + Phosphate in the cytosol. Chorismate synthase (EC 4.2.3.5), encoded by aroC [WP_042228446_1].
- Chorismate + L-Glutamine -> Anthranilate + L-Glutamate + H+ + Pyruvate in the cytosol. Anthranilate synthase (EC 4.1.3.27), encoded by trpE [WP_042228442_1] and pabA [WP_042235252_1].
- Anthranilate + 5-Phospho-alpha-D-ribose 1-diphosphate -> Diphosphate + N-(5-Phospho-D-ribosyl)anthranilate in the cytosol. Anthranilate phosphoribosyltransferase (EC 2.4.2.18), encoded by trpD [WP_042228440_1].
- N-(5-Phospho-D-ribosyl)anthranilate -> 1-(2-Carboxyphenylamino)-1-deoxy-D-ribulose 5-phosphate in the cytosol. Phosphoribosylanthranilate isomerase (irreversible) (EC 5.3.1.24), encoded by PC41400_RS11755 [WP_042228437_1].
- 1-(2-Carboxyphenylamino)-1-deoxy-D-ribulose 5-phosphate + H+ -> C'-(3-Indolyl)-glycerol 3-phosphate + CO2 + H2O in the cytosol. Indole-3-glycerol-phosphate synthase (EC 4.1.1.48), encoded by trpC [WP_042228439_1].
- C'-(3-Indolyl)-glycerol 3-phosphate + L-Serine -> Glyceraldehyde 3-phosphate + H2O + L-Tryptophan in the cytosol. Tryptophan synthase (indoleglycerol phosphate) (EC 4.2.1.20), encoded by trpA [WP_042228434_1] and WP_042228436.1.
- C'-(3-Indolyl)-glycerol 3-phosphate -> Glyceraldehyde 3-phosphate + Indole in the cytosol. Tryptophan synthase (indoleglycerol phosphate) (EC 4.2.1.20), encoded by trpA [WP_042228434_1].
- Indole + L-Serine -> H2O + L-Tryptophan in the cytosol. Tryptophan synthase (indole) (EC 4.2.1.20), encoded by WP_042228436.1.
- 2-Oxoglutarate + L-Phenylalanine <-> L-Glutamate + Phenylpyruvate in the cytosol. Phenylalanine transaminase (EC 2.6.1.9), encoded by PC41400_RS18670 [WP_042226825_1] or hisC [WP_042228431_1] or PC41400_RS08585 [WP_042228940_1] or PC41400_RS07025 [WP_042229401_1] or PC41400_RS05830 [WP_042229776_1] or PC41400_RS06945 [WP_042229941_1] or hisH [WP_042232330_1] or PC41400_RS25150 [WP_042233361_1].
- 2-Oxoglutarate + L-Tyrosine <-> 3-(4-Hydroxyphenyl)pyruvate + L-Glutamate in the cytosol. Tyrosine transaminase (EC 2.6.1.1, 2.6.1.5, 2.6.1.57), encoded by PC41400_RS18670 [WP_042226825_1] or hisC [WP_042228431_1] or PC41400_RS08585 [WP_042228940_1] or PC41400_RS07025 [WP_042229401_1] or PC41400_RS06945 [WP_042229941_1] or hisH [WP_042232330_1] or PC41400_RS25150 [WP_042233361_1].
- CoA + Phenylpyruvate + Ferredoxin (oxidized form 4:2) <-> CO2 + H+ + Phenylacetyl-CoA + Ferredoxin (reduced form 4:2) in the cytosol. Indolepyruvate ferredoxin oxidoreductase (phenylpyvurate), no gene assigned.
- CoA + Indolepyruvate + Ferredoxin (oxidized form 4:2) <-> CO2 + H+ + Ferredoxin (reduced form 4:2) + S-2-(indol-3-yl)acetyl-CoA in the cytosol. Indolepyruvate ferredoxin oxidoreductase, no gene assigned.
- Chorismate -> Prephenate in the cytosol. Chorismate mutase (EC 5.4.99.5), encoded by PC41400_RS24245 [WP_009675461_1] or PC41400_RS15475 [WP_042225740_1] or aroH [WP_042228443_1] or aroF [WP_042229331_1].
- NAD+ + Prephenate -> 3-(4-Hydroxyphenyl)pyruvate + CO2 + NADH in the cytosol. Prephenate dehydrogenase (EC 1.3.1.12), encoded by PC41400_RS11775 [WP_042228430_1].
- H+ + Prephenate -> CO2 + H2O + Phenylpyruvate in the cytosol. Prephenate dehydratase (EC 4.2.1.91), encoded by PC41400_RS24225 [WP_042230439_1].
- H+ + Indolepyruvate <-> CO2 + Indole 3 acetaldehyde in the cytosol. Indole 3 pyruvate decarboxylase (EC 4.1.1.74), no gene assigned.